L-valine degradation in Alaudala cheleensis

Class: Amino-acid degradation. Proteins placed by automatic annotation (unreviewed entries).

Member: 3-hydroxyisobutyryl-CoA hydrolase (EC 3.1.2.4). Genes: Hibch (ALACHE_R10640, A0A7L2BSY2)
  3-hydroxy-2-methylpropanoyl-CoA + H2O = 3-hydroxy-2-methylpropanoate + CoA + H(+) [RHEA:20888]
